Organism: Secale cereale
Source: MapMan bin assignment (PLAZA 5.0)

Genes assigned to this bin (6):
GWHGASIY035241, GWHGASIY010632, GWHGASIY021303, GWHGASIY033869, GWHGASIY035015, GWHGASIY035292

MapMan bin: RNA biosynthesis > RNA polymerase II-dependent transcription > transcription initiation > TFIIe basal transcription factor heterodimer > subunit alpha
Identifier: 15.3.3.3.1
Parent bin: RNA biosynthesis > RNA polymerase II-dependent transcription > transcription initiation > TFIIe basal transcription factor heterodimer
